# RNA processing > pre-mRNA splicing > U2-type-intron-specific major spliceosome > U4/U6 small nuclear ribonucleoprotein particle (snRNP) > protein factor (PRPF3)

Organism: Pisum sativum
Source: MapMan bin assignment (PLAZA 5.0)

Genes assigned to this bin (1):
- Psat6g240760

Identifier: 16.2.1.3.1
Parent bin: RNA processing > pre-mRNA splicing > U2-type-intron-specific major spliceosome > U4/U6 small nuclear ribonucleoprotein particle (snRNP)
